Organism: Gossypium hirsutum
Source: MapMan bin assignment (PLAZA 5.0)

Genes assigned to this bin (111):
Gohir.A01G062550, Gohir.A01G062600, Gohir.A03G029900, Gohir.A03G098500, Gohir.A03G120900, Gohir.A03G152900, Gohir.A04G005250, Gohir.A04G008866, Gohir.A04G008900, Gohir.A04G009050, Gohir.A04G009200, Gohir.A04G020400, Gohir.A04G020500, Gohir.A04G020600, Gohir.A04G041000, Gohir.A04G058500, Gohir.A04G108000, Gohir.A04G108100, Gohir.A04G108901, Gohir.A04G142000, Gohir.A05G076150, Gohir.A05G200100, Gohir.A05G211000, Gohir.A05G211050, Gohir.A05G241700,
Gohir.A05G293600, Gohir.A05G345300, Gohir.A05G345400, Gohir.A05G372200, Gohir.A05G410300, Gohir.A05G411000, Gohir.A06G125002, Gohir.A07G027200, Gohir.A07G115000, Gohir.A07G115050, Gohir.A07G115100, Gohir.A07G158500, Gohir.A07G215800, Gohir.A08G004700, Gohir.A08G141700, Gohir.A08G200400, Gohir.A08G226500, Gohir.A09G066500, Gohir.A09G087500, Gohir.A09G115600, Gohir.A10G023100, Gohir.A10G202900, Gohir.A11G038300, Gohir.A11G142900, Gohir.A12G077965,
Gohir.A12G078230, Gohir.A12G100500, Gohir.A13G024500, Gohir.A13G060700, Gohir.A13G089390, Gohir.D01G049100, Gohir.D01G049200, Gohir.D02G092800, Gohir.D02G114650, Gohir.D02G144200, Gohir.D02G174900, Gohir.D03G138600, Gohir.D04G005000, Gohir.D04G018066, Gohir.D04G043400, Gohir.D04G085000, Gohir.D04G085100, Gohir.D04G088200, Gohir.D04G147800, Gohir.D04G148400, Gohir.D05G078900, Gohir.D05G203400, Gohir.D05G214300, Gohir.D05G243000, Gohir.D05G294300,
Gohir.D05G342100, Gohir.D05G342133, Gohir.D05G342166, Gohir.D05G342200, Gohir.D05G342250, Gohir.D05G366100, Gohir.D05G378600, Gohir.D05G378650, Gohir.D05G378700, Gohir.D05G378900, Gohir.D05G378950, Gohir.D05G379000, Gohir.D05G384600, Gohir.D06G129600, Gohir.D07G031200, Gohir.D07G119250, Gohir.D07G119301, Gohir.D07G119351, Gohir.D07G127300, Gohir.D07G222800, Gohir.D08G136450, Gohir.D08G162900, Gohir.D08G217600, Gohir.D08G246900, Gohir.D09G066100,
Gohir.D09G087300, Gohir.D09G112501, Gohir.D10G023900, Gohir.D10G061150, Gohir.D10G211200, Gohir.D11G041600, Gohir.D11G149200, Gohir.D12G076000, Gohir.D12G103450, Gohir.D13G023400, Gohir.D13G061200

MapMan bin: Protein homeostasis > proteolysis > serine-type peptidase activities > S10-class serine carboxypeptidase (SCPL)
Identifier: 19.4.2.2
Parent bin: Protein homeostasis > proteolysis > serine-type peptidase activities
